PSMB9: predicted functional interactions
Reactome functional interaction network. Organism: Homo sapiens.

- PSMB9 has a predicted functional interaction (classifier score) with B2M (0.89), BTN3A1 (0.88), HLA-E (0.89), HLA-F (0.93), PSMA8 (0.98), PSMB1 (0.98), PSMB2 (1.00), PSMB5 (0.99), PSMC1 (0.98), PSMC2 (0.98), PSMC3 (0.98), PSMC4 (0.98), PSMC5 (0.99), PSMC6 (0.99), PSMD1 (0.98), PSMD11 (0.97), PSMD12 (0.97), PSMD13 (0.98), PSMD14 (0.97), PSMD2 (0.98), PSMD3 (0.96), PSMD4 (0.93), PSMD6 (0.98), PSMD7 (0.97), PSMD8 (0.97), PSME4 (0.95), PSMF1 (0.94), SRC (0.91), TAP1 (0.96), TAP2 (0.96), UCHL5 (0.89).